One subsystem of AGORA2 Turicimonas muris YL45, a genome-scale metabolic model of Turicimonas muris YL45, version 2.01: 14 reactions and 16 genes.

1. aspartate kinase, irreversible
   L-aspartate + ATP -> 4-Phospho-L-aspartate + ADP  (cytosol)
   Genes: ADH67_RS02740

2. aspartate-semialdehyde dehydrogenase, EC 1.2.1.11
   L-Aspartate 4-semialdehyde + NADP+ + phosphate <-> 4-Phospho-L-aspartate + H+ + NADPH  (cytosol)
   Genes: ADH67_RS04960

3. Choline sulfate sulfohydrolase, EC 3.1.6.6
   Choline sulfate + H2O -> Choline + H+ + sulfate  (cytosol)
   Genes: ADH67_RS05210

4. homoserine dehydrogenase (NADH), EC 1.1.1.3
   L-homoserine + NAD+ <-> L-Aspartate 4-semialdehyde + H+ + NADH  (cytosol)
   Genes: ADH67_RS12120

5. homoserine dehydrogenase (NADPH), EC 1.1.1.3
   L-homoserine + NADP+ <-> L-Aspartate 4-semialdehyde + H+ + NADPH  (cytosol)
   Genes: ADH67_RS12120

6. homoserine kinase, EC 2.7.1.39
   ATP + L-homoserine -> ADP + H+ + O-phosphonato-L-homoserine(2-)  (cytosol)
   Genes: ADH67_RS12250

7. Threonine Synthase, EC 4.2.3.1
   H2O + O-phosphonato-L-homoserine(2-) -> phosphate + L-threonine  (cytosol)
   Genes: ADH67_RS12125 or ADH67_RS10170

8. Threonine Aldolase, EC 4.1.2.5
   L-threonine <-> Acetaldehyde + Glycine  (cytosol)
   Genes: ADH67_RS01860 or ADH67_RS11500

9. Glycine Hydroxymethyltransferase, Reversible, EC 2.1.2.1
   L-serine + 5,6,7,8-Tetrahydrofolate <-> Glycine + H2O + 5,10-Methylenetetrahydrofolate  (cytosol)
   Genes: ADH67_RS08115

10. L-threonine dehydrogenase, EC 1.1.1.103
   NAD+ + L-threonine -> L-2-amino-3-oxobutanoic acid + H+ + NADH  (cytosol)
   Genes: ADH67_RS10370

11. L-Threonine Deaminase, EC 4.3.1.19
   L-threonine -> 2-Oxobutanoate + Ammonium  (cytosol)
   Genes: ADH67_RS09015

12. 3-Phospho-D-glycerateNAD+ 2-oxidoreductase, EC 1.1.1.95
   3-Phospho-D-glycerate + NAD+ <-> 3-phosphonatooxypyruvate(3-) + H+ + NADH  (cytosol)
   Genes: ADH67_RS04650

13. Phosphoserine Transaminase, EC 2.6.1.52
   3-phosphonatooxypyruvate(3-) + L-glutamate -> 2-Oxoglutarate + O-Phospho-L-serine  (cytosol)
   Genes: ADH67_RS01715

14. Phosphoserine Phosphatase (L-Serine), EC 3.1.3.3
   H2O + O-Phospho-L-serine -> phosphate + L-serine  (cytosol)
   Genes: ADH67_RS10530 or ADH67_RS11945

Genes: ADH67_RS04960, ADH67_RS02740, ADH67_RS05210, ADH67_RS08115, ADH67_RS12120, ADH67_RS12250, ADH67_RS04650, ADH67_RS01715, ADH67_RS10530, ADH67_RS11945, ADH67_RS01860, ADH67_RS11500, ADH67_RS10370, ADH67_RS09015, ADH67_RS12125, ADH67_RS10170

Subsystem: Glycine, serine, alanine, and threonine metabolism